One subsystem of EMBL GEMs Virgibacillus halodenitrificans PDB F2, a genome-scale metabolic model of Virgibacillus halodenitrificans PDB F2: 12 reactions and 11 genes.
The model file names no subsystems; reactions are grouped by the subsystem or pathway that their identifiers have in BiGG, VMH, KEGG or MetaCyc, so a group may be only a fragment of its pathway.

1. Aldehyde dehydrogenase  propanal  NAD
   H2O + NAD+ + Propanal => 2 H+ + NADH + Propionate (n-C3:0)  (cytosol)
   Genes: BME96_RS15805 [WP_040956340_1] or BME96_RS06280 [WP_071648649_1]

2. Aldehyde dehydrogenase  aminoacetaldehyde  NAD
   H2O + NAD+ + Aminoacetaldehyde => Glycine + H+ + NADH  (cytosol)
   Genes: BME96_RS15805 [WP_040956340_1] or BME96_RS06280 [WP_071648649_1]

3. Aldehyde dehydrogenase  hexanal  NAD, EC 1.2.1.3, 1.2.1.36, 1.2.1.48
   H2O + NAD+ + Hexanal => 2 H+ + Hexanoate (n-C6:0) + NADH  (cytosol)
   Genes: BME96_RS15805 [WP_040956340_1] or BME96_RS06280 [WP_071648649_1]

4. Arabinose reductase, EC 1.1.1.2, 1.1.1.21
   L-Arabinose + H+ + NADPH <=> NADP+ + L Arabinitol  (cytosol)
   Genes: BME96_RS14290 [WP_071649376_1]

5. FORAMD, EC 3.5.1.49
   H2O + Formamide => Formate + Ammonium  (cytosol)

6. Glyoxalate carboligase, EC 4.1.1.47
   2 Glyoxylate + H+ => CO2 + 2 Hydroxy 3 oxopropanoate  (cytosol)
   Genes: BME96_RS11620 [WP_071649112_1]

7. 2 hydroxy 3 oxopropionate reductase  NAD, EC 1.1.1, 1.1.1.60
   (R)-Glycerate + NAD+ <=> H+ + NADH + 2 Hydroxy 3 oxopropanoate  (cytosol)
   Genes: BME96_RS02160 [WP_071648161_1]

8. Gluconokinase, EC 2.7.1.12
   ATP + D Gluconate => 6-Phospho-D-gluconate + ADP + H+  (cytosol)
   Genes: gntK [WP_071649770_1]

9. Inositol catabolic reactions  lumped
   ATP + 2-Inosose => ADP + Dihydroxyacetone phosphate + 2 H+ + Malonate semialdehyde  (cytosol)

10. Salicin 6 phosphate glucohydrolase, EC 3.2.1.86
   H2O + Salicin 6-phosphate => D-Glucose 6-phosphate + 2 Hydroxymethyl phenol  (cytosol)
   Genes: BME96_RS16760 [WP_019378030_1]

11. Succinate dehydrogenase
   FADH2 [cytosol] + 2 H+ [extracellular space] + Menaquinone 7 [cytosol] => FAD [cytosol] + 2 H+ [cytosol] + Menaquinol 7 [cytosol]
   Genes: BME96_RS07940 [WP_019376767_1] and sdhA [WP_019376768_1] and sdhB [WP_019376769_1]

12. Tartrate decarboxylase, EC 4.1.1.73
   H+ + L-tartrate => CO2 + (R)-Glycerate  (cytosol)
   Genes: BME96_RS14225 [WP_071649366_1]

Subsystem: Carbohydrates and related molecules